CRISPR-Cas system in Thioflavicoccus mobilis 8321

Genome GCF_000327045.1 (Gammaproteobacteria); 15 of 46 orthologous groups present.

- Cas3, CRISPR-Cas type I system-associated endonuclease/helicase Cas3 (COG1203): THIMO_RS06110 (WP_015280219.1, 997 aa)
- Cmr4, CRISPR-Cas system type III CMR-effector complex subunit Cmr4, RAMP superfamily Cas7 group (COG1336): THIMO_RS01525 (WP_015279336.1, 336 aa)
- Cas2, CRISPR/Cas system-associated endoribonuclease Cas2 (COG1343): THIMO_RS01565 (WP_015279344.1, 94 aa), THIMO_RS01570 (WP_015279345.1, 113 aa), THIMO_RS06095 (WP_015280216.1, 97 aa)
- Cas10, CRISPR/Cas system-associated protein Cas10, large subunit of type III CRISPR-Cas systems, contains HD superfamily nuclease domain (COG1353): THIMO_RS01535 (WP_015279338.1, 680 aa)
- Cmr1, CRISPR-Cas system type III CMR-effector complex subunit Cmr1, RAMP superfamily Cas7 group (COG1367): THIMO_RS20425 (WP_015279339.1, 514 aa)
- Cas4, CRISPR/Cas system-associated exonuclease Cas4, RecB family (COG1468): THIMO_RS06100 (WP_015280217.1, 575 aa)
- Cas1, CRISPR-Cas system-associated integrase Cas1 (COG1518): THIMO_RS06100 (WP_015280217.1, 575 aa), THIMO_RS18055 (WP_015279346.1, 332 aa)
- Cmr6, CRISPR/Cas system CMR subunit Cmr6, Cas7 group, RAMP superfamily (COG1604): THIMO_RS01515 (WP_157633622.1, 388 aa)
- Cmr3, CRISPR-Cas system type III CMR-effector complex subunit Cmr3, RAMP superfamily Cas5 group (COG1769): THIMO_RS01530 (WP_015279337.1, 467 aa)
- Cmr5, CRISPR-Cas system type III CMR-effector complex small subunit Cmr5 (COG3337): THIMO_RS01520 (WP_015279335.1, 158 aa)
- Csa3, CRISPR-associated protein Csa3, CARF domain (COG3415): THIMO_RS07105 (WP_015280415.1, 341 aa)
- Cas6a, CRISPR/Cas system endoribonuclease Cas6, RAMP superfamily (COG5551): THIMO_RS01470 (WP_015279325.1, 315 aa)
- Cas8g1, CRISPR-Cas system type I-G effector complex large subunit Cas8g1 (COG5944): THIMO_RS06105 (WP_015280218.1, 307 aa)
- Csb1gr7, CRISPR-Cas system type I-G effector complex subunit Csb1, RAMP superfamily Cas7 group (COG5945): THIMO_RS06120 (WP_015280221.1, 405 aa)
- Csb5gr5, CRISPR-Cas system type I-G effector complex subunit Csb5, RAMP superfamily Cas5 group (COG5946): THIMO_RS06115 (WP_015280220.1, 550 aa)
Not found in this genome: Csm5 (COG1332), Csm3 (COG1337), Csm2 (COG1421), Csx1 (COG1517), Csm4 (COG1567), Cas6 (COG1583), Cas5 (COG1688), Cas7 (COG1857), Cas3 (COG2254), Cas9 (COG3513), Cas7 (COG3649), Csm6 (COG4006), Cas4 (COG4343), Cas10d (COG5930), Cas12a (COG5931), Cas3f (COG5932), Cas5f (COG5933), Cas6e (COG5934), Cas6f (COG5935), Cas7f (COG5936), Cas8a4 (COG5937), Cas8b1 (COG5938), Cas8b2 (COG5939), Cas8b3 (COG5940), Cas8c (COG5941), Cas8e (COG5942), Cas8f (COG5943), Csc1gr5 (COG5947), Csc2gr7 (COG5948), Cse2gr11 (COG5949), Csx10gr5 (COG5950)
